# Protein biosynthesis > organelle machinery > plastidial ribosome > large ribosomal subunit proteome > component psRPL34

Organism: Lactuca sativa
Source: MapMan bin assignment (PLAZA 5.0)

Genes assigned to this bin (1):
- Lsat_1_v5_gn_7_23061

Identifier: 17.7.2.1.29
Parent bin: Protein biosynthesis > organelle machinery > plastidial ribosome > large ribosomal subunit proteome
